Bacterial chemotaxis - Candidatus Sulfurimonas marisnigri
KEGG pathway smas02030
Organism: Candidatus Sulfurimonas marisnigri (Prokaryotes > Bacteria > Campylobacterota > Sulfurimonas)
Derived from the reference map by orthology, which does not show that the pathway is active here.
Class: Cellular Processes > Cell motility

Interactions and regulation (reference wiring, genes placed by orthology):
* Key: -> activation, -| inhibition, => induced expression, =| repressed expression, --- binding, -+- dissociation, ..> indirect effect, -/- lost interaction, ... state change.
* HUE87_03380 [cheA] group (HUE87_03380 [cheA], HUE87_06035 [cheA], HUE87_09705 [cheA], HUE87_09780 [cheA]) -> HUE87_02545 [cheY] group (HUE87_02545 [cheY], HUE87_03455 [cheY], HUE87_06000 [cheY], HUE87_06015 [cheY], HUE87_09785 [cheY]); HUE87_03450 [cheB] group (HUE87_03450 [cheB], HUE87_06055 [cheB], HUE87_11505 [cheB], HUE87_03245 [cheBR], HUE87_08045 [cheBR]); HUE87_03395 [cheV]/HUE87_07635 [cheV]/HUE87_09710 [cheV] (phosphorylation)
* HUE87_03450 [cheB] group -> HUE87_00525 [mcp] group (HUE87_00525 [mcp], HUE87_04875 [mcp], HUE87_05215 [mcp], HUE87_06010 [mcp], HUE87_06025 [mcp], HUE87_06815 [mcp], HUE87_09100 [mcp], HUE87_09765 [mcp], HUE87_09920 [mcp], HUE87_10135 [mcp], HUE87_10475 [mcp], HUE87_11500 [mcp]) (demethylation, inhibition)
* HUE87_00525 [mcp] group -> the complex of HUE87_03390 [cheW] group (HUE87_03390 [cheW], HUE87_06005 [cheW], HUE87_06020 [cheW], HUE87_09700 [cheW]) + HUE87_03380 [cheA] group
* HUE87_02545 [cheY] group ..> the complex of fliY/fliN + fliM + fliG
* the complex of fliY/fliN + fliM + fliG ..> the complex of HUE87_05970 [motA] + HUE87_05975 [motB]
* HUE87_06050 [cheD] -> HUE87_00525 [mcp] group
* HUE87_03400 [cheR] group (HUE87_03400 [cheR], HUE87_06040 [cheR], HUE87_11510 [cheR], HUE87_03245 [cheBR], HUE87_08045 [cheBR]) -> HUE87_00525 [mcp] group (methylation, inhibition)
* fliY/fliN -| HUE87_02545 [cheY] group (dephosphorylation)

Genes:
* HUE87_00525: methyl-accepting chemotaxis protein [K03406]
* HUE87_04875: methyl-accepting chemotaxis protein [K03406]
* HUE87_05215: hypothetical protein [K03406]
* HUE87_06010: methyl-accepting chemotaxis protein [K03406]
* HUE87_06025: methyl-accepting chemotaxis protein [K03406]
* HUE87_06815: hypothetical protein [K03406]
* HUE87_09100: methyl-accepting chemotaxis protein [K03406]
* HUE87_09765: chemotaxis protein [K03406]
* HUE87_09920: methyl-accepting chemotaxis protein [K03406]
* HUE87_10135: methyl-accepting chemotaxis protein [K03406]
* HUE87_10475: methyl-accepting chemotaxis protein [K03406]
* HUE87_11500: methyl-accepting chemotaxis protein [K03406]
* HUE87_03380: chemotaxis protein CheA [K03407; EC 2.7.13.3]
* HUE87_06035: chemotaxis protein CheA [K03407; EC 2.7.13.3]
* HUE87_09705: response regulator [K03407; EC 2.7.13.3]
* HUE87_09780: hypothetical protein [K03407; EC 2.7.13.3]
* HUE87_03390: purine-binding chemotaxis protein CheW [K03408]
* HUE87_06005: purine-binding chemotaxis protein CheW [K03408]
* HUE87_06020: purine-binding chemotaxis protein CheW [K03408]
* HUE87_09700: chemotaxis protein CheW [K03408]
* HUE87_02545: response regulator [K03413]
* HUE87_03455: response regulator [K03413]
* HUE87_06000: response regulator [K03413]
* HUE87_06015: response regulator [K03413]
* HUE87_09785: response regulator [K03413]
* HUE87_03450: chemotaxis response regulator protein-glutamate methylesterase [K03412; EC 3.1.1.61, 3.5.1.44]
* HUE87_06055: chemotaxis response regulator protein-glutamate methylesterase [K03412; EC 3.1.1.61, 3.5.1.44]
* HUE87_11505: chemotaxis protein CheB [K03412; EC 3.1.1.61, 3.5.1.44]
* HUE87_03245: hypothetical protein [K13924; EC 2.1.1.80, 3.1.1.61]
* HUE87_08045: PAS domain-containing protein [K13924; EC 2.1.1.80, 3.1.1.61]
* HUE87_03395: response regulator [K03415]
* HUE87_07635: chemotaxis protein CheV [K03415]
* HUE87_09710: chemotaxis protein CheV [K03415]
* HUE87_06050: chemotaxis protein CheD [K03411; EC 3.5.1.44]
* HUE87_03400: protein-glutamate O-methyltransferase CheR [K00575; EC 2.1.1.80]
* HUE87_06040: protein-glutamate O-methyltransferase CheR [K00575; EC 2.1.1.80]
* HUE87_11510: protein-glutamate O-methyltransferase CheR [K00575; EC 2.1.1.80]
* fliG (HUE87_02210): flagellar motor switch protein FliG [K02410]
* fliM (HUE87_04190): flagellar motor switch protein FliM [K02416]
* fliY (HUE87_04195): flagellar motor switch protein FliY [K02417]
* fliN (HUE87_07005): flagellar motor switch protein FliN [K02417]
* HUE87_05970: motility protein A [K02556]
* HUE87_05975: flagellar motor protein MotB [K02557]
